Vancomycin resistance - Neotabrizicola shimadae
KEGG pathway nsm01502
Organism: Neotabrizicola shimadae (Prokaryotes > Bacteria > Alphaproteobacteria > Neotabrizicola)
The steps and any description are KEGG's general ones. This genome's genes are matched to them by orthology.
Class: Human Diseases > Drug resistance: antimicrobial

Genes
* JO391_08925: hypothetical protein [K08641; EC 3.4.13.22]
* JO391_11925: D-alanine--D-alanine ligase [K01921; EC 6.3.2.4]
* alr (JO391_05165): alanine racemase [K01775; EC 5.1.1.1]
* murF (JO391_02365): UDP-N-acetylmuramoyl-tripeptide--D-alanyl-D-alanine ligase [K01929; EC 6.3.2.10]
* JO391_02370: phospho-N-acetylmuramoyl-pentapeptide-transferase [K01000; EC 2.7.8.13]
* JO391_11945: UDP-N-acetylglucosamine--N-acetylmuramyl-(pentapeptide) pyrophosphoryl-undecaprenol N-acetylglucosamine transferase [K02563; EC 2.4.1.227]
